5-phospho-alpha-D-ribose 1-diphosphate biosynthesis in [Pasteurella] mairii

Class: Metabolic intermediate biosynthesis. Proteins placed by automatic annotation (unreviewed entries).

Sub-pathway: 5-phospho-alpha-D-ribose 1-diphosphate from D-ribose 5-phosphate (route I)
Step 1 of 1: ribose-phosphate diphosphokinase (EC 2.7.6.1). Genes: prs (NCTC10699_00616, A0A379B402)
  D-ribose 5-phosphate + ATP = 5-phospho-alpha-D-ribose 1-diphosphate + AMP + H(+) [RHEA:15609]

Not placed at a step:
Member: phosphopentomutase (EC 5.4.2.7). Genes: deoB (NCTC10699_01743, A0A379B6J4)
  2-deoxy-alpha-D-ribose 1-phosphate = 2-deoxy-D-ribose 5-phosphate [RHEA:27658]
  alpha-D-ribose 1-phosphate = D-ribose 5-phosphate [RHEA:18793]
